Organism: Capsella rubella
Source: PlantRegMap
Method: promoter motif matches that lie in conserved elements or pass the FunTFBS conservation filter

Targets with a functional binding site (FunTFBS) (6):
Carubv10006978m.g, Carubv10009959m.g, Carubv10010766m.g, Carubv10016700m.g, Carubv10002837m.g, Carubv10015834m.g

Targets with a motif in a conserved element (110):
Carubv10000583m.g Carubv10000670m.g Carubv10001109m.g Carubv10001309m.g Carubv10001311m.g Carubv10001779m.g Carubv10002149m.g Carubv10002259m.g Carubv10002603m.g Carubv10002729m.g Carubv10002933m.g Carubv10003254m.g Carubv10003765m.g Carubv10004059m.g Carubv10004503m.g Carubv10004538m.g Carubv10004840m.g Carubv10004895m.g Carubv10005012m.g Carubv10005083m.g Carubv10005153m.g Carubv10005360m.g Carubv10005383m.g Carubv10005412m.g Carubv10005469m.g
Carubv10005570m.g Carubv10005924m.g Carubv10006562m.g Carubv10007210m.g Carubv10007216m.g Carubv10007268m.g Carubv10007369m.g Carubv10008095m.g Carubv10008139m.g Carubv10008551m.g Carubv10008806m.g Carubv10008861m.g Carubv10009227m.g Carubv10009448m.g Carubv10009818m.g Carubv10010057m.g Carubv10010100m.g Carubv10010118m.g Carubv10010874m.g Carubv10011155m.g Carubv10011417m.g Carubv10011755m.g Carubv10011798m.g Carubv10011840m.g Carubv10013046m.g
Carubv10013162m.g Carubv10013350m.g Carubv10013433m.g Carubv10013625m.g Carubv10014120m.g Carubv10014325m.g Carubv10014328m.g Carubv10014507m.g Carubv10014692m.g Carubv10014817m.g Carubv10016145m.g Carubv10016150m.g Carubv10016416m.g Carubv10016490m.g Carubv10016862m.g Carubv10016998m.g Carubv10017508m.g Carubv10017598m.g Carubv10017603m.g Carubv10017991m.g Carubv10018958m.g Carubv10019494m.g Carubv10019604m.g Carubv10019730m.g Carubv10019941m.g
Carubv10020327m.g Carubv10020432m.g Carubv10020623m.g Carubv10020826m.g Carubv10020869m.g Carubv10021053m.g Carubv10021127m.g Carubv10021509m.g Carubv10021649m.g Carubv10021801m.g Carubv10022459m.g Carubv10022675m.g Carubv10023125m.g Carubv10023206m.g Carubv10023454m.g Carubv10023466m.g Carubv10024357m.g Carubv10024431m.g Carubv10025746m.g Carubv10025805m.g Carubv10025856m.g Carubv10026180m.g Carubv10026261m.g Carubv10026671m.g Carubv10026839m.g
Carubv10026855m.g Carubv10027144m.g Carubv10027264m.g Carubv10027319m.g Carubv10027551m.g Carubv10027652m.g Carubv10027759m.g Carubv10028088m.g Carubv10028602m.g Carubv10028658m.g

Regulon: Carubv10023063m.g targets
